Polypeptide chain elongation in Atlanticothrix silvestris CENA357

Class: Protein biosynthesis. Proteins placed by automatic annotation (unreviewed entries).

Other members. Genes: efp (I8751_00390, A0A8J7H555)
